LPS core biosynthesis in Sulfurifustis variabilis

Class: Bacterial outer membrane biogenesis. Proteins placed by automatic annotation (unreviewed entries).

Member: lipid IVA 3-deoxy-D-manno-octulosonic acid transferase (EC 2.4.99.12). Genes: SVA_3801 (A0A1C7AFY0)
  lipid IVA (E. coli) + CMP-3-deoxy-beta-D-manno-octulosonate = alpha-Kdo-(2->6)-lipid IVA (E. coli) + CMP + H(+) [RHEA:28066]
